# Protein export - Rickettsia conorii
KEGG pathway rco03060
Organism: Rickettsia conorii (Prokaryotes > Bacteria > Alphaproteobacteria > Rickettsia)
Projected from a reference pathway through KEGG orthologs, so not all of it need apply to this organism.
Class: Genetic Information Processing > Folding, sorting and degradation

[Genes]
* secY (RC0986): preprotein translocase secY subunit [K03076]
* secE (RC0175): preprotein translocase SecE subunit [K03073]
* secG (RC0109): protein-export membrane protein secG [K03075]
* secD (RC0894): protein-export membrane protein secD [K03072]
* secF (RC0154): protein-export membrane protein secF [K03074]
* RC0893: unknown [K03210]
* yidC (RC0074): 60 kD inner-membrane protein [K03217]
* secA (RC0879): preprotein translocase secA subunit [K03070; EC 7.4.2.8]
* secB (RC0100): protein-export protein secB [K03071]
* ffh (RC0214): signal recognition particle protein [K03106; EC 3.6.5.4]
* ftsY (RC1205): cell division protein ftsY [K03110]
* RC1160: unknown [K03116]
* tatC (RC1215): Sec-independent protein translocase protein TatC [K03118]
* lepB (RC0156): signal peptidase I [K03100; EC 3.4.21.89]
* lspA (RC0558): lipoprotein signal peptidase [K03101; EC 3.4.23.36]
